Pathway: Toll and Imd signaling pathway - Bombus impatiens (common eastern bumble bee)
KEGG pathway bim04624
Organism: Bombus impatiens (common eastern bumble bee) (Eukaryotes > Animals > Insects > Hymenoptera)
Projected from a reference pathway through KEGG orthologs, so not all of it need apply to this organism.
Class: Organismal Systems > Immune system

## Interactions and regulation (reference wiring, genes placed by orthology)
  Key: -> activation, -| inhibition, => induced expression, =| repressed expression, --- binding, -+- dissociation, ..> indirect effect, -/- lost interaction, ... state change.
  100748551 [GNBP3] -> 100743472 [MODSP]
  100747500 [PGRP]/100749099 [PGRP] -> 100743472 [MODSP]
  100747500 [PGRP]/100749099 [PGRP] --- 100748442 [GNBP1]
  100748442 [GNBP1] -> 100743472 [MODSP]
  spz5 group (spz5, spz, 100741929 [SPZ], 100747254 [SPZ], 105680783 [SPZ]) -> Tollo group (Tollo, Toll-6, Toll-7, Tl, 100749679 [TL])
  Tollo group -> Myd88
  tub --- Myd88; pll
  pll -> cact (phosphorylation)
  cact --- Dl
  slmb -> cact (ubiquitination)
  Dl -> 100744436 [DEF]
  Duox -> Hydrogen peroxide
  Mekk1 -> lic (phosphorylation)
  lic -> 100743495 [P38] (phosphorylation)
  100743495 [P38] -> Atf-2 (phosphorylation)
  eff --- Uev1A; Diap2
  Uev1A --- 100748002 [UBE2N]
  Diap2 --- 100748002 [UBE2N]
  Diap2 --- Imd; Dredd (ubiquitination)
  Dredd -> Imd
  Dredd --- Fadd
  Imd -> 100746656 [MAP3K7]
  100746656 [MAP3K7] -> 100740833 [MAP2K7] (phosphorylation)
  100746656 [MAP3K7] --- Tab2
  100740833 [MAP2K7] -> bsk (phosphorylation)
  Fadd --- Imd
  100745736 [PIRK] -| 100741971 [PGRP-LC]; Imd
  100741971 [PGRP-LC] -> Imd
  IKKbeta -> Rel (phosphorylation)
  casp -| Rel
  Rel -> 100745736 [PIRK]

## Genes
  100748551: beta-1,3-glucan-binding protein 1 [K20692]
  100748442: beta-1,3-glucan-binding protein [K20697]
  100747500: LOW QUALITY PROTEIN: peptidoglycan recognition protein 3 [K01446]
  100749099: peptidoglycan-recognition protein 2 [K01446]
  100743472: modular serine protease [K20674; EC 3.4.21.-]
  100744484: serine protease snake isoform X1 [K20671; EC 3.4.21.-]
  100741929: protein spaetzle [K20694]
  spz5 (100742433): protein spaetzle 5 isoform X1 [K20694]
  spz (100745743): protein spaetzle isoform X1 [K20694]
  100747254: protein spaetzle [K20694]
  105680783: protein spaetzle-like isoform X1 [K20694]
  Tollo (100740260): toll-like receptor Tollo [K18809]
  Toll-6 (100740501): toll-like receptor 6 [K18809]
  Toll-7 (100742868): LOW QUALITY PROTEIN: toll-like receptor 7 [K18809]
  100749679: toll-like receptor Tollo isoform X1 [K18809]
  Tl (100749847): protein toll [K18809]
  Myd88 (100748729): myeloid differentiation primary response protein MyD88 [K04729]
  tub (100744966): uncharacterized protein LOC100744966 [K04733; EC 2.7.11.1]
  pll (100742650): serine/threonine-protein kinase pelle [K04730; EC 2.7.11.1]
  cact (100743215): NF-kappa-B inhibitor cactus [K04734]
  Dl (100741932): proto-oncogene c-Rel isoform X2 [K09254]
  slmb (100744475): beta-TrCP isoform X1 [K03362]
  100744436: defensin-1 [K20668]
  100741971: peptidoglycan-recognition protein LC [K24075]
  100745736: uncharacterized protein LOC100745736 [K20701]
  eff (100740429): ubiquitin-conjugating enzyme E2-17 kDa [K06689; EC 2.3.2.23]
  Diap2 (100741028): putative inhibitor of apoptosis isoform X3 [K16060]
  Uev1A (100740096): ubiquitin-conjugating enzyme E2 variant 2 [K10704]
  100748002: ubiquitin-conjugating enzyme E2 N [K10580; EC 2.3.2.23]
  Imd (100742312): uncharacterized protein LOC100742312 [K20699]
  Fadd (100745977): uncharacterized protein LOC100745977 [K02373]
  Dredd (100741190): caspase-8 isoform X1 [K04398; EC 3.4.22.61]
  100746656: mitogen-activated protein kinase kinase kinase 7 [K04427; EC 2.7.11.25]
  Tab2 (100745732): TGF-beta-activated kinase 1 and MAP3K7-binding protein 3 isoform X1 [K04404]
  Mekk1 (100746363): mitogen-activated protein kinase kinase kinase 4 [K04428; EC 2.7.11.25]
  lic (100750211): dual specificity mitogen-activated protein kinase kinase 6 isoform X1 [K04432; EC 2.7.12.2]
  100743495: mitogen-activated protein kinase 14B isoform X1 [K04441; EC 2.7.11.24]
  Atf-2 (100749459): cyclic AMP-dependent transcription factor ATF-2 isoform X1 [K04450]
  Duox (100742890): dual oxidase isoform X1 [K13411; EC 1.6.3.1, 1.11.1.-]
  100740833: dual specificity mitogen-activated protein kinase kinase hemipterous [K04431; EC 2.7.12.2]
  bsk (100740816): stress-activated protein kinase JNK isoform X1 [K04440; EC 2.7.11.24]
  Jra (100750048): transcription factor AP-1 [K04448]
  kay (105680626): transcription factor kayak isoform X1 [K09031]
  IKKbeta (100744732): inhibitor of nuclear factor kappa-B kinase subunit beta [K07209; EC 2.7.11.10]
  100742486: ankyrin-3 isoform X1 [K09255]
  100744281: ankyrin-2 isoform X1 [K09255]
  Rel (100745113): nuclear factor NF-kappa-B p100 subunit isoform X1 [K02580]
  casp (100749478): FAS-associated factor 1 isoform X1 [K20703]
